UMP biosynthesis via salvage pathway in Campylobacter geochelonis

Class: Pyrimidine metabolism. Proteins placed by automatic annotation (unreviewed entries).

Sub-pathway: UMP from uracil
Step 1 of 1: uracil phosphoribosyltransferase (EC 2.4.2.9). Genes: upp (ERS672216_00554, A0A128EBK0)
  UMP + diphosphate = 5-phospho-alpha-D-ribose 1-diphosphate + uracil [RHEA:13017]
